EMBL GEMs Gallibacterium anatis UMN179: Membrane Lipid Metabolism
Organism: Gallibacterium anatis UMN179
56 reactions and 21 genes.
The model file names no subsystems; reactions are grouped by the subsystem or pathway that their identifiers have in BiGG, VMH, KEGG or MetaCyc, so a group may be only a fragment of its pathway.

1. Acyl-CoA dehydrogenase (octanoyl-CoA) (ACOAD3f), EC 1.3.99.3
   FAD + Octanoyl-CoA (n-C8:0CoA) ⇌ FADH2 + Trans-Oct-2-enoyl-CoA  (cytosol)

2. 3-hydroxyacyl-CoA dehydratase (3-hydroxyoctanoyl-CoA) (ECOAH3), EC 4.2.1.74
   (S)-3-Hydroxyoctanoyl-CoA ⇌ H2O + Trans-Oct-2-enoyl-CoA  (cytosol)
   Genes: WP_013746262.1

3. Acyl-CoA dehydrogenase (dodecanoyl-CoA) (ACOAD5f), EC 1.3.99.3
   Dodecanoyl-CoA (n-C12:0CoA) + FAD → Trans-Dodec-2-enoyl-CoA + FADH2  (cytosol)

4. 3-hydroxyacyl-CoA dehydratase (3-hydroxydodecanoyl-CoA) (ECOAH5), EC 4.2.1.74
   (S)-3-Hydroxydodecanoyl-CoA ⇌ Trans-Dodec-2-enoyl-CoA + H2O  (cytosol)
   Genes: WP_013746262.1

5. Acyl-CoA dehydrogenase (octadecanoyl-CoA) (ACOAD8f)
   FAD + Stearoyl-CoA (n-C18:0CoA) ⇌ FADH2 + Trans-Octadec-2-enoyl-CoA  (cytosol)

6. 3-cis-2-trans-enoyl-CoA isomerase (CTECOAI8), EC 5.3.3.8
   Octadecenoyl-CoA (n-C18:1CoA) ⇌ Trans-Octadec-2-enoyl-CoA  (cytosol)

7. 3-hydroxyacyl-CoA dehydratase (3-hydroxyoctadecanoyl-CoA) (ECOAH8), EC 4.2.1.134
   (S)-3-Hydroxyoctadecanoyl-CoA ⇌ H2O + Trans-Octadec-2-enoyl-CoA  (cytosol)
   Genes: WP_013746262.1

8. Acetyl-CoA C-acetyltransferase (ACACT1r), EC 2.3.1.9
   2 Acetyl-CoA ⇌ Acetoacetyl-CoA + CoA  (cytosol)
   Genes: WP_013746261.1

9. 3-hydroxyacyl-CoA dehydrogenase (acetoacetyl-CoA) (HACD1), EC 1.1.1.35
   Acetoacetyl-CoA + H+ + NADH ⇌ (S)-3-Hydroxybutanoyl-CoA + NAD+  (cytosol)
   Genes: WP_013746262.1

10. 3-hydroxyacyl-CoA dehydratase (3-hydroxybutanoyl-CoA) (ECOAH1), EC 4.2.1.55
   (S)-3-Hydroxybutanoyl-CoA ⇌ Crotonoyl-CoA + H2O  (cytosol)
   Genes: WP_013746262.1

11. 3-hydroxyacyl-CoA dehydrogenase (acetoacetyl-CoA) (HACD1i), EC 1.1.1.35
   (S)-3-Hydroxybutanoyl-CoA + NAD+ → Acetoacetyl-CoA + H+ + NADH  (cytosol)
   Genes: WP_013746262.1

12. 3-ketoacyl-CoA thiolase (KAT1), EC 2.3.1.9
   Acetoacetyl-CoA + CoA → 2 Acetyl-CoA  (cytosol)
   Genes: WP_013746261.1

13. Acetyl-CoA C-acyltransferase (butanoyl-CoA) (r) (ACACT2r), EC 2.3.1.9
   Acetyl-CoA + Butanoyl-CoA ⇌ 3-Oxohexanoyl-CoA + CoA  (cytosol)
   Genes: WP_013746261.1

14. 3-hydroxyacyl-CoA dehydrogenase (3-oxohexanoyl-CoA) (HACD2), EC 1.1.1.35
   3-Oxohexanoyl-CoA + H+ + NADH ⇌ (S)-3-Hydroxyhexanoyl-CoA + NAD+  (cytosol)
   Genes: WP_013746262.1

15. 3-hydroxyacyl-CoA dehydratase (3-hydroxyhexanoyl-CoA) (ECOAH2), EC 4.2.1.74
   (S)-3-Hydroxyhexanoyl-CoA ⇌ H2O + Trans-Hex-2-enoyl-CoA  (cytosol)
   Genes: WP_013746262.1

16. 3-hydroxyacyl-CoA dehydrogenase (3-oxohexanoyl-CoA) (HACD2i), EC 1.1.1.35
   (S)-3-Hydroxyhexanoyl-CoA + NAD+ → 3-Oxohexanoyl-CoA + H+ + NADH  (cytosol)
   Genes: WP_013746262.1

17. Acetyl-CoA C-acyltransferase (hexanoyl-CoA) (r) (ACACT3r), EC 2.3.1.9
   Acetyl-CoA + Hexanoyl-CoA (n-C6:0CoA) ⇌ 3-Oxooctanoyl-CoA + CoA  (cytosol)
   Genes: WP_013746261.1

18. 3-hydroxyacyl-CoA dehydrogenase (3-oxooctanoyl-CoA) (HACD3), EC 1.1.1.35
   3-Oxooctanoyl-CoA + H+ + NADH ⇌ (S)-3-Hydroxyoctanoyl-CoA + NAD+  (cytosol)
   Genes: WP_013746262.1

19. 3-hydroxyacyl-CoA dehydrogenase (3-oxooctanoyl-CoA) (HACD3i), EC 1.1.1.35
   (S)-3-Hydroxyoctanoyl-CoA + NAD+ → 3-Oxooctanoyl-CoA + H+ + NADH  (cytosol)
   Genes: WP_013746262.1

20. Acetyl-CoA C-acyltransferase (octanoyl-CoA) (r) (ACACT4r), EC 2.3.1.9
   Acetyl-CoA + Octanoyl-CoA (n-C8:0CoA) ⇌ 3-Oxodecanoyl-CoA + CoA  (cytosol)
   Genes: WP_013746261.1

21. 3-hydroxyacyl-CoA dehydrogenase (3-oxodecanoyl-CoA) (HACD4), EC 1.1.1.35
   3-Oxodecanoyl-CoA + H+ + NADH ⇌ (S)-3-Hydroxydecanoyl-CoA + NAD+  (cytosol)
   Genes: WP_013746262.1

22. 3-hydroxyacyl-CoA dehydratase (3-hydroxydecanoyl-CoA) (ECOAH4), EC 4.2.1.74
   (S)-3-Hydroxydecanoyl-CoA ⇌ Trans-Dec-2-enoyl-CoA + H2O  (cytosol)
   Genes: WP_013746262.1

23. 3-hydroxyacyl-CoA dehydrogenase (3-oxodecanoyl-CoA) (HACD4i), EC 1.1.1.35
   (S)-3-Hydroxydecanoyl-CoA + NAD+ → 3-Oxodecanoyl-CoA + H+ + NADH  (cytosol)
   Genes: WP_013746262.1

24. Acetyl-CoA C-acyltransferase (dodecanoyl-CoA) (r) (ACACT6r), EC 2.3.1.9
   Acetyl-CoA + Dodecanoyl-CoA (n-C12:0CoA) ⇌ 3-Oxotetradecanoyl-CoA + CoA  (cytosol)
   Genes: WP_013746261.1

25. 3-hydroxyacyl-CoA dehydrogenase (3-oxotetradecanoyl-CoA) (HACD6), EC 1.1.1.35
   3-Oxotetradecanoyl-CoA + H+ + NADH ⇌ (S)-3-Hydroxytetradecanoyl-CoA + NAD+  (cytosol)
   Genes: WP_013746262.1

26. 3-hydroxyacyl-CoA dehydratase (3-hydroxytetradecanoyl-CoA) (ECOAH6), EC 4.2.1.74
   (S)-3-Hydroxytetradecanoyl-CoA ⇌ H2O + Trans-Tetradec-2-enoyl-CoA  (cytosol)
   Genes: WP_013746262.1

27. 3-hydroxyacyl-CoA dehydrogenase (3-oxotetradecanoyl-CoA) (HACD6i), EC 1.1.1.35
   (S)-3-Hydroxytetradecanoyl-CoA + NAD+ → 3-Oxotetradecanoyl-CoA + H+ + NADH  (cytosol)
   Genes: WP_013746262.1

28. Acetyl-CoA C-acyltransferase (tetradecanoyl-CoA) (r) (ACACT7r), EC 2.3.1.9
   Acetyl-CoA + Tetradecanoyl-CoA (n-C14:0CoA) ⇌ 3-Oxohexadecanoyl-CoA + CoA  (cytosol)
   Genes: WP_013746261.1

29. 3-hydroxyacyl-CoA dehydrogenase (3-oxohexadecanoyl-CoA) (HACD7), EC 1.1.1.35
   3-Oxohexadecanoyl-CoA + H+ + NADH ⇌ (S)-3-Hydroxyhexadecanoyl-CoA + NAD+  (cytosol)
   Genes: WP_013746262.1

30. 3-hydroxyacyl-CoA dehydratase (3-hydroxyhexadecanoyl-CoA) (ECOAH7), EC 4.2.1.74
   (S)-3-Hydroxyhexadecanoyl-CoA ⇌ H2O + Trans-Hexadec-2-enoyl-CoA  (cytosol)
   Genes: WP_013746262.1

31. Acyl-CoA dehydrogenase (hexadecanoyl-CoA) (ACOAD7f), EC 1.3.99.3
   FAD + Palmitoyl-CoA (n-C16:0CoA) ⇌ FADH2 + Trans-Hexadec-2-enoyl-CoA  (cytosol)

32. 3-hydroxyacyl-CoA dehydrogenase (3-oxohexadecanoyl-CoA) (HACD7i), EC 1.1.1.35
   (S)-3-Hydroxyhexadecanoyl-CoA + NAD+ → 3-Oxohexadecanoyl-CoA + H+ + NADH  (cytosol)
   Genes: WP_013746262.1

33. Acetyl-CoA acyltransferase (hexadecanoyl-CoA), (r) (ACACT8r)
   3-Oxooctadecanoyl-CoA + CoA ⇌ Acetyl-CoA + Palmitoyl-CoA (n-C16:0CoA)  (cytosol)
   Genes: WP_013746261.1

34. Acetyl-CoA carboxylase (ACCOAC), EC 6.4.1.2
   Acetyl-CoA + ATP + Bicarbonate → ADP + H+ + Malonyl-CoA + Phosphate  (cytosol)
   Genes: WP_013746255.1 and WP_013746256.1 and WP_013746876.1 and WP_013747201.1

35. Malonyl-CoA-ACP transacylase (MCOATA), EC 2.3.1.86
   Acyl carrier protein + Malonyl-CoA ⇌ CoA + Malonyl-[acyl-carrier protein]  (cytosol)
   Genes: WP_013745787.1 or (WP_013745787.1 and WP_013745789.1)

36. Fatty acid biosynthesis (n-C12:0) (C120SN)
   Acetoacetyl-ACP + 14 H+ + 4 Malonyl-[acyl-carrier protein] + 10 NADPH → 4 Acyl carrier protein + 4 CO2 + Dodecanoyl-ACP (n-C12:0ACP) + 5 H2O + 10 NADP+  (cytosol)
   Genes: (WP_013745135.1 and WP_013745788.1 and WP_013746637.1 and WP_013746660.1) or (WP_013745135.1 and WP_013745788.1 and WP_013746637.1 and WP_013747097.1)

37. Acetyl-CoA ACP transacylase (ACOATA), EC 2.3.1.86
   Acyl carrier protein + Acetyl-CoA ⇌ Acetyl-ACP + CoA  (cytosol)
   Genes: WP_013745786.1 or (WP_013745786.1 and WP_013745789.1)

38. Beta-ketoacyl-ACP synthase (KAS14), EC 2.3.1.86
   Acetyl-ACP + H+ + Malonyl-[acyl-carrier protein] → Acyl carrier protein + Acetoacetyl-ACP + CO2  (cytosol)
   Genes: WP_013745135.1

39. Fatty acid biosynthesis (n-C14:0) (C140SN)
   Acetoacetyl-ACP + 17 H+ + 5 Malonyl-[acyl-carrier protein] + 12 NADPH → 5 Acyl carrier protein + 5 CO2 + 6 H2O + Myristoyl-ACP (n-C14:0ACP) + 12 NADP+  (cytosol)
   Genes: (WP_013745135.1 and WP_013745788.1 and WP_013746637.1 and WP_013746660.1) or (WP_013745135.1 and WP_013745788.1 and WP_013746637.1 and WP_013747097.1)

40. Phosphatidic acid synthase (Ecoli) (PASYN_EC)
   Glycerol 3-phosphate + 0.14 Cis-hexadec-9-enoyl-[acyl-carrier protein] (n-C16:1) + 0.04 Myristoyl-ACP (n-C14:0ACP) + Cis-octadec-11-enoyl-[acyl-carrier protein] (n-C18:1) + 0.72 Palmitoyl-ACP (n-C16:0ACP) + 0.1 Cis-tetradec-7-enoyl-[acyl-carrier protein] (n-C14:1) → 2 Acyl carrier protein + 0.02 Phosphatidate (E.coli)  (cytosol)
   Genes: WP_013745431.1 and WP_013745582.1

41. CDP-Diacylglycerol synthetase (Ecoli) (DASYN_EC)
   CTP + H+ + 0.02 Phosphatidate (E.coli) ⇌ Diphosphate + 0.02 CDPdiacylglycerol (E coli)  (cytosol)
   Genes: WP_013746655.1

42. Phosphatidylglycerol synthase (Ecoli) (PGSA_EC)
   Glycerol 3-phosphate + 0.02 CDPdiacylglycerol (E coli) ⇌ CMP + H+ + 0.02 Phosphatidylglycerophosphate (Ecoli)  (cytosol)
   Genes: WP_013745478.1

43. Phosphatidylglycerol phosphate phosphatase (Ecoli) (PGPP_EC), EC 3.1.3.27
   H2O + 0.02 Phosphatidylglycerophosphate (Ecoli) → Phosphate + 0.02 Phosphatidylglycerol (Ecoli)  (cytosol)
   Genes: WP_043885307.1

44. Phosphatidylserine syntase (Ecoli) (PSSA_EC)
   L-Serine + 0.02 CDPdiacylglycerol (E coli) ⇌ CMP + H+ + 0.02 Phosphatidylserine (Ecoli)  (cytosol)
   Genes: WP_013746226.1

45. Phosphatidylserine decarboxylase (Ecoli) (PSD_EC), EC 4.1.1.65
   H+ + 0.02 Phosphatidylserine (Ecoli) → CO2 + 0.02 Phosphatidylethanolamine (ecoli)  (cytosol)
   Genes: WP_013745782.1

46. Fatty acid biosynthesis (n-C14:1) (C141SN)
   Acetoacetyl-ACP + 16 H+ + 5 Malonyl-[acyl-carrier protein] + 11 NADPH → 5 Acyl carrier protein + 5 CO2 + 6 H2O + 11 NADP+ + Cis-tetradec-7-enoyl-[acyl-carrier protein] (n-C14:1)  (cytosol)
   Genes: WP_013745135.1 and WP_013745788.1 and WP_013746637.1 and WP_013746660.1 and WP_013747097.1

47. Fatty acid biosynthesis (n-C16:0) (C160SN)
   Acetoacetyl-ACP + 20 H+ + 6 Malonyl-[acyl-carrier protein] + 14 NADPH → 6 Acyl carrier protein + 6 CO2 + 7 H2O + 14 NADP+ + Palmitoyl-ACP (n-C16:0ACP)  (cytosol)
   Genes: (WP_013745135.1 and WP_013745788.1 and WP_013746637.1 and WP_013746660.1) or (WP_013745135.1 and WP_013745788.1 and WP_013746637.1 and WP_013747097.1)

48. Fatty acid biosynthesis (n-C16:1) (C161SN)
   Acetoacetyl-ACP + 19 H+ + 6 Malonyl-[acyl-carrier protein] + 13 NADPH → 6 Acyl carrier protein + 6 CO2 + 7 H2O + Cis-hexadec-9-enoyl-[acyl-carrier protein] (n-C16:1) + 13 NADP+  (cytosol)
   Genes: WP_013745135.1 and WP_013745788.1 and WP_013746637.1 and WP_013746660.1 and WP_013747097.1

49. 3-hydroxy-myristoyl-ACP synthesis (KAS16)
   Dodecanoyl-ACP (n-C12:0ACP) + 2 H+ + Malonyl-[acyl-carrier protein] + NADPH → (R)-3-Hydroxytetradecanoyl-[acyl-carrier protein] + Acyl carrier protein + CO2 + NADP+  (cytosol)
   Genes: WP_013745135.1 and WP_013745788.1

50. Beta-ketoacyl-ACP synthase (2) (KAS15), EC 2.3.1.180
   Acetyl-CoA + H+ + Malonyl-[acyl-carrier protein] → Acetoacetyl-ACP + CO2 + CoA  (cytosol)
   Genes: WP_013745786.1

51. Malonyl-ACP decarboxylase (MACPD), EC 4.1.1.87
   H+ + Malonyl-[acyl-carrier protein] → Acetyl-ACP + CO2  (cytosol)
   Genes: WP_013745135.1

52. Acetyl-CoA C-acyltransferase (decanoyl-CoA) (r) (ACACT5r), EC 2.3.1.9
   3-Oxododecanoyl-CoA + CoA → Acetyl-CoA + Decanoyl-CoA (n-C10:0CoA)  (cytosol)
   Genes: WP_013746261.1

53. 3-hydroxyacyl-CoA dehydrogenase (3-oxododecanoyl-CoA) (HACD5), EC 1.1.1.35
   3-Oxododecanoyl-CoA + H+ + NADH ⇌ (S)-3-Hydroxydodecanoyl-CoA + NAD+  (cytosol)
   Genes: WP_013746262.1

54. 3-hydroxyacyl-CoA dehydrogenase (3-oxododecanoyl-CoA) (HACD5i), EC 1.1.1.35
   (S)-3-Hydroxydodecanoyl-CoA + NAD+ → 3-Oxododecanoyl-CoA + H+ + NADH  (cytosol)
   Genes: WP_013746262.1

55. 3-hydroxyacyl-CoA dehydrogenase (3-oxooctadecanoyl-CoA), peroxisomal (HACD8), EC 1.1.1.35
   3-Oxooctadecanoyl-CoA + H+ + NADH ⇌ (S)-3-Hydroxyoctadecanoyl-CoA + NAD+  (cytosol)
   Genes: WP_013746262.1

56. 3-hydroxyacyl-CoA dehydrogenase (3-oxooctadecanoyl-CoA) (HACD8i), EC 1.1.1.35
   (S)-3-Hydroxyoctadecanoyl-CoA + NAD+ → 3-Oxooctadecanoyl-CoA + H+ + NADH  (cytosol)
   Genes: WP_013746262.1

Genes: WP_013746261.1, WP_013746255.1, WP_013746256.1, WP_013746876.1, WP_013747201.1, WP_013745786.1, WP_013745789.1, WP_013745135.1, WP_013745788.1, WP_013746637.1, WP_013746660.1, WP_013747097.1, WP_013746655.1, WP_013746262.1, WP_013745787.1, WP_013745431.1, WP_013745582.1, WP_043885307.1, WP_013745478.1, WP_013745782.1, WP_013746226.1